Organism: Rhadina sibilatrix. Proteins placed by automatic annotation (unreviewed entries).

Member: phosphatidylinositol N-acetylglucosaminyltransferase (EC 2.4.1.198). Genes: Piga (RHASIB_R00845, A0A7L2N0R2)
  a 1,2-diacyl-sn-glycero-3-phospho-(1D-myo-inositol) + UDP-N-acetyl-alpha-D-glucosamine = a 6-(N-acetyl-alpha-D-glucosaminyl)-1-(1,2-diacyl-sn-glycero-3-phospho)-1D-myo-inositol + UDP + H(+) [RHEA:14789]
Other members. Genes: Pigx (RHASIB_R00046, A0A7L2MBX2), Pigg (RHASIB_R02462, A0A7L2MLC3), Pigl (RHASIB_R01586, A0A7L2MM39), Pigc (RHASIB_R14036, A0A7L2MMC4), Pigv (RHASIB_R07861, A0A7L2MNB5), Pigk (RHASIB_R11851, A0A7L2MP36), Pigp (RHASIB_R14366, A0A7L2MUJ0), Pigf (RHASIB_R11379, A0A7L2MUX3), Pigs (RHASIB_R07530, A0A7L2MWY9), Pigu (RHASIB_R03974, A0A7L2MZ50), Pigw (RHASIB_R01172, A0A7L2N5E7), Pign (RHASIB_R06446, A0A7L2N651), Pigh (RHASIB_R12075, A0A7L2NAE3), Pigm (RHASIB_R11387, A0A7L2NEZ6)

Pathway: glycosylphosphatidylinositol-anchor biosynthesis (glycolipid biosynthesis) in Rhadina sibilatrix.
